methylglyoxal degradation I

Organism: Physcomitrella patens
Source: MossCyc enzyme list, placed on PMN pathways by enzyme name (computationally predicted pathway/genome database)

Reaction steps:
1. methylglyoxal + glutathione => (R)-S-lactoylglutathione (EC 4.4.1.5; GLYOXI-RXN)
   enzyme: glyoxalase I, encoded by Pp3c10_11200, Pp3c5_3180, Pp3c27_3630, Pp3c14_6610, Pp3s32_620, Pp3c1_34670, Pp3c4_4180, Pp3c16_11570, Pp3c10_15130
   follows step 2
2. (R)-S-lactoylglutathione + H2O => H+ + glutathione + (R)-lactate (EC 3.1.2.6; GLYOXII-RXN)
   enzyme: Hydroxyacylglutathione hydrolase, encoded by Pp3c22_8440, Pp3s34_330, Pp3s92_60, Pp3c8_15440, Pp3c3_9810, Pp3c3_24780, Pp3c15_25940
3. a ubiquinone + (R)-lactate [in] => a ubiquinol + pyruvate [in] (EC 1.1.5.12; DLACTDEHYDROGFAD-RXN; location: inner membrane (sensu Gram-negative Bacteria))
   enzyme: D-lactate dehydrogenase (quionone), encoded by Pp3c20_18170, Pp3c24_4090

Genes (18): Pp3c10_11200, Pp3c5_3180, Pp3c27_3630, Pp3c14_6610, Pp3s32_620, Pp3c1_34670, Pp3c4_4180, Pp3c16_11570, Pp3c10_15130, Pp3c22_8440, Pp3s34_330, Pp3s92_60, Pp3c8_15440, Pp3c3_9810, Pp3c3_24780, Pp3c15_25940, Pp3c20_18170, Pp3c24_4090

Identifier: PWY-5386
Pathway class: Methylglyoxal Detoxification
Linked pathways: pyruvate -> pyruvate decarboxylation to acetyl CoA; methylglyoxal -> L-threonine degradation III (to methylglyoxal)
Evidence in the reference record: experimental

Summary (from the reference record of this pathway):
General Information: The glyoxalase system consists of two enzymes, lactoylglutathione lyase (glyoxalase I, EC 4.4.1.5) and hydroxyacylglutathione hydrolase (glyoxalase II, EC 3.1.2.6) that act coordinately to convert a variety of α-keto aldehydes into hydroxyacids in the presence of glutathione. Glyoxalase I, a Zn(II) or Ni(II) metalloprotein, is capable of forming (2-hydroxyacyl)-glutathione from a variety of α-ketoaldehydes in the presence of glutathione. These glutathione thiolesters are then hydrolyzed by glyoxalase II to form free hydroxyacids and simultaneously regenerate glutathione. The glyoxalase system has been found in all organisms studied to date; however, its exact role in the cell has still not been clearly defined. Although glyoxalase I and II can utilize a number of 2-oxoaldehydes, the primary physiological substrate of the glyoxalase system appears to be methylglyoxal (MG), a cytotoxic compound formed primarily as a byproduct of carbohydrate and lipid metabolism [PMID 2021650, 7213621, 8805566]. MG is both mutagenic and cytotoxic: it reacts with DNA to form modified guanylate residues and interstrand crosslinks; MG also reacts with proteins to form glycosylamine derivatives of arginine and lysine and hemithioacetals with cysteines. Therefore it has been postulated that one of the main roles of the glyoxalase system is the glutathione-based detoxification of MG.
